RNA processing > pre-RNA splicing > U2-type-intron-specific major spliceosome > U1 small nuclear ribonucleoprotein particle (snRNP) > regulatory protein (DDX5) of pre-mRNA splicing
Chenopodium quinoa, MapMan bin assignment (MapMan store resource 546)

Identifier: 16.1.1.1.4
Parent bin: RNA processing > pre-RNA splicing > U2-type-intron-specific major spliceosome > U1 small nuclear ribonucleoprotein particle (snRNP)

Genes assigned to this bin (3):
- aur62008155-ra
- aur62009815-ra
- aur62028735-ra
